# Sesquiterpenoid and triterpenoid biosynthesis - Trinickia violacea
KEGG pathway tvl00909
Organism: Trinickia violacea (Prokaryotes > Bacteria > Betaproteobacteria > Trinickia)
The steps and any description are KEGG's general ones. This genome's genes are matched to them by orthology.
Only part of this genome's gene assignments is listed here.
Class: Metabolism > Metabolism of terpenoids and polyketides

Reactions
* Squalene <=> Diploptene (R07322, EC 5.4.99.17). Catalysed by squalene-hopene/tetraprenyl-beta-curcumene cyclase: shc (FAZ95_23935).
* Squalene => Diplopterol. Squalene + H2O <=> Diplopterol (R07323, EC 4.2.1.129). Catalysed by squalene-hopene/tetraprenyl-beta-curcumene cyclase: shc.
